Pathway: Biosynthesis of various plant secondary metabolites - Bacillus paramycoides JYZ-SD5
KEGG pathway bpay00999
Organism: Bacillus paramycoides JYZ-SD5 (Prokaryotes > Bacteria > Bacilli > Caryophanales)
Derived from the reference map by orthology, which does not show that the pathway is active here.
Only part of this genome's gene assignments is listed here.
Class: Metabolism > Biosynthesis of other secondary metabolites

Reactions:
- L-Methionine => S-Adenosyl-L-methionine. Orthophosphate + Diphosphate + S-Adenosyl-L-methionine <=> ATP + L-Methionine + H2O (R00177, EC 2.5.1.6). Catalysed by S-adenosylmethionine synthetase: metK (AAG068_23855).
